A KEGG organism pathway
Organism: Tundrisphaera lichenicola (Prokaryotes > Bacteria > Planctomycetota > Tundrisphaera)
Projected from a reference pathway through KEGG orthologs, so not all of it need apply to this organism.
Only part of this genome's gene assignments is listed here.

[Reactions]
- S-Adenosyl-L-homocysteine => L-Homocysteine. S-Adenosyl-L-homocysteine + H2O <=> Adenosine + L-Homocysteine (R00192, EC 3.13.2.1). Catalysed by adenosylhomocysteinase: ahcY (P12x_000941).

This pathway is Cysteine and methionine metabolism - Tundrisphaera lichenicola.
KEGG pathway tlq00270
Class: Metabolism > Amino acid metabolism
